MapMan bin: Protein biosynthesis > organelle machinery > plastidial ribosome > large ribosomal subunit proteome > component psRPL35
Species: Miscanthus sinensis
Database: MapMan bin assignment (PLAZA 5.0)
Identifier: 17.7.2.1.30
Parent bin: Protein biosynthesis > organelle machinery > plastidial ribosome > large ribosomal subunit proteome

Genes assigned to this bin (2):
- Misin19G201200
- Misin18G204100
